Nucleotide Metabolism in Afipia clevelandensis ATCC 49720
Subsystem of EMBL GEMs Afipia clevelandensis ATCC 49720, a genome-scale metabolic model of Afipia clevelandensis ATCC 49720. It holds 3 reactions and 4 genes.
The model file names no subsystems; reactions are grouped by the subsystem or pathway that their identifiers have in BiGG, VMH, KEGG or MetaCyc, so a group may be only a fragment of its pathway.

- AMP + Inorganic triphosphate <=> ADP + Diphosphate in the cytosol. Adenylate kinase (Inorganic triphosphate) (EC 2.7.4.3), encoded by WP_002712280.1 or WP_002715051.1.
- ATP + Ammonium + UTP => ADP + CTP + 2 H+ + Phosphate in the cytosol. CTP synthase  NH3 (EC 6.3.4.2), encoded by WP_002711640.1.
- H+ + H2O + 5-Methylcytosine <=> Ammonium + Thymine in the cytosol. 5-Methylcytosine aminohydrolase (EC 3.5.4.1), encoded by WP_002713408.1.